Organism: Hoylesella shahii DSM 15611 = JCM 12083. Proteins placed by automatic annotation (unreviewed entries).

Sub-pathway: glycine from L-serine
Step 1 of 1: glycine hydroxymethyltransferase (EC 2.1.2.1). Genes: glyA (EJ73_01534, A0A318HTZ0)
  (6R)-5,10-methylene-5,6,7,8-tetrahydrofolate + glycine + H2O = (6S)-5,6,7,8-tetrahydrofolate + L-serine [RHEA:15481]

Pathway: glycine biosynthesis (amino-acid biosynthesis) in Hoylesella shahii DSM 15611 = JCM 12083.
